Organism: Amborella trichopoda
Source: MapMan bin assignment (PLAZA 5.0)

Genes assigned to this bin (1):
- ATR0706G230

MapMan bin: Multi-process regulation > SnRK1-kinase regulatory system > SnRK1 protein kinase complex > regulatory subunit betagamma
Identifier: 27.3.1.4
Parent bin: Multi-process regulation > SnRK1-kinase regulatory system > SnRK1 protein kinase complex
